NAD(+) biosynthesis in Aspergillus piperis CBS 112811

Class: Cofactor biosynthesis. Proteins placed by automatic annotation (unreviewed entries).

Sub-pathway: NAD(+) from nicotinamide D-ribonucleotide
Step 1 of 1: nicotinamide-nucleotide adenylyltransferase (EC 2.7.7.1). Genes: BO85DRAFT_449699 (A0A8G1R2C1)
  beta-nicotinamide D-ribonucleotide + ATP + H(+) = diphosphate + NAD(+) [RHEA:21360]

Sub-pathway: nicotinate D-ribonucleotide from nicotinate
Step 1 of 1: nicotinate phosphoribosyltransferase (EC 6.3.4.21). Genes: BO85DRAFT_428579 (A0A8G1QXG1)
  5-phospho-alpha-D-ribose 1-diphosphate + nicotinate + ATP + H2O = nicotinate beta-D-ribonucleotide + ADP + phosphate + diphosphate [RHEA:36163]

Sub-pathway: quinolinate from L-kynurenine
Step 1 of 3: kynurenine 3-monooxygenase (EC 1.14.13.9). Genes: BNA4 (BO85DRAFT_424985, A0A8G1QXD8), BNA4 (BO85DRAFT_501564, A0A8G1VTM6)
  L-kynurenine + NADPH + O2 + H(+) = 3-hydroxy-L-kynurenine + NADP(+) + H2O [RHEA:20545]
Step 2 of 3: kynureninase (EC 3.7.1.3). Genes: BNA5 (BO85DRAFT_429798, A0A8G1QVX4), BNA5 (BO85DRAFT_449103, A0A8G1R4A5)
  3-hydroxy-L-kynurenine + H2O = 3-hydroxyanthranilate + L-alanine + H(+) [RHEA:25143]
  L-kynurenine + H2O = anthranilate + L-alanine + H(+) [RHEA:16813]
Step 3 of 3: 3-hydroxyanthranilate 3,4-dioxygenase (EC 1.13.11.6). Genes: BNA1 (BO85DRAFT_439627, A0A8G1R0Y7)
  3-hydroxyanthranilate + O2 = (2Z,4Z)-2-amino-3-carboxymuconate 6-semialdehyde [RHEA:17953]

Sub-pathway: nicotinate D-ribonucleotide from quinolinate
Step 1 of 1: nicotinate-nucleotide diphosphorylase (carboxylating) (EC 2.4.2.19). Genes: BO85DRAFT_520093 (A0A8G1R5R7)
  nicotinate beta-D-ribonucleotide + CO2 + diphosphate = quinolinate + 5-phospho-alpha-D-ribose 1-diphosphate + 2 H(+) [RHEA:12733]

Sub-pathway: deamido-NAD(+) from nicotinate D-ribonucleotide
Step 1 of 1: nicotinate-nucleotide adenylyltransferase (EC 2.7.7.18); nicotinamide-nucleotide adenylyltransferase (EC 2.7.7.1). Genes: BO85DRAFT_440669 (A0A8G1VKH5)
  nicotinate beta-D-ribonucleotide + ATP + H(+) = deamido-NAD(+) + diphosphate [RHEA:22860]
  beta-nicotinamide D-ribonucleotide + ATP + H(+) = diphosphate + NAD(+) [RHEA:21360]

Sub-pathway: NAD(+) from deamido-NAD(+) (L-Gln route)
Step 1 of 1: NAD(+) synthase (glutamine-hydrolyzing) (EC 6.3.5.1). Genes: BO85DRAFT_444006 (A0A8G1VS76)
  deamido-NAD(+) + L-glutamine + ATP + H2O = L-glutamate + AMP + diphosphate + NAD(+) + H(+) [RHEA:24384]
